Organism: Beta vulgaris subsp. vulgaris
Source: MapMan bin assignment (MapMan store resource 534)

Transcription factor protease (1):
bv8_196480_thcc

Transcription factor protease (1):
bv5_119250_asyc

Transcription factor (1):
bv3_063410_ixst

Regulatory co-chaperone (1):
bv3_067600_zmhi

MapMan bin: Multi-process regulation > UPR (Unfolded Protein Response) signalling > S1P/S2P-bZIP17/28 pathway
Identifier: 27.11.2
Parent bin: Multi-process regulation > UPR (Unfolded Protein Response) signalling
Child terms with annotated genes: Multi-process regulation > UPR (Unfolded Protein Response) signalling > S1P/S2P-bZIP17/28 pathway > transcription factor protease (S1P) (1); Multi-process regulation > UPR (Unfolded Protein Response) signalling > S1P/S2P-bZIP17/28 pathway > transcription factor protease (S2P) (1); Multi-process regulation > UPR (Unfolded Protein Response) signalling > S1P/S2P-bZIP17/28 pathway > transcription factor (bZIP17/28) (1); Multi-process regulation > UPR (Unfolded Protein Response) signalling > S1P/S2P-bZIP17/28 pathway > regulatory co-chaperone (BAG7) (1)
